Organism: Halopiger xanaduensis SH-6, genome GCF_000217715.1 (Euryarchaeota); 18 of 33 orthologous groups of one pathway present.

- RplA, Ribosomal protein L1 (COG0081): HALXA_RS12540 (WP_013880749.1, 210 aa)
- RplB, Ribosomal protein L2 (COG0090): HALXA_RS01655 (WP_013878565.1, 240 aa)
- RplC, Ribosomal protein L3 (COG0087): HALXA_RS01670 (WP_013878568.1, 339 aa)
- RplD, Ribosomal protein L4 (COG0088): HALXA_RS01665 (WP_013878567.1, 250 aa)
- RplE, Ribosomal protein L5 (COG0094): HALXA_RS01605 (WP_013878555.1, 180 aa)
- RplF, Ribosomal protein L6P/L9E (COG0097): HALXA_RS01590 (WP_013878552.1, 177 aa)
- RplJ, Ribosomal protein L10 (COG0244): HALXA_RS12545 (WP_013880750.1, 350 aa)
- RplK, Ribosomal protein L11 (COG0080): HALXA_RS12530 (WP_013880747.1, 158 aa)
- RplM, Ribosomal protein L13 (COG0102): HALXA_RS00270 (WP_013878280.1, 149 aa)
- RplN, Ribosomal protein L14 (COG0093): HALXA_RS01620 (WP_013878558.1, 132 aa)
- RplO, Ribosomal protein L15 (COG0200): HALXA_RS01560 (WP_013878546.1, 170 aa)
- RplP, Ribosomal protein L16/L10AE (COG0197): HALXA_RS04665 (WP_013879163.1, 176 aa)
- RplR, Ribosomal protein L18 (COG0256): HALXA_RS01575 (WP_013878549.1, 182 aa)
- RplV, Ribosomal protein L22 (COG0091): HALXA_RS01645 (WP_013878563.1, 163 aa)
- RplW, Ribosomal protein L23 (COG0089): HALXA_RS01660 (WP_013878566.1, 84 aa)
- RplX, Ribosomal protein L24 (COG0198): HALXA_RS01615 (WP_013878557.1, 123 aa)
- RpmC, Ribosomal protein L29 (COG0255): HALXA_RS01635 (WP_013878561.1, 73 aa)
- RpmD, Ribosomal protein L30/L7E (COG1841): HALXA_RS01565 (WP_013878547.1, 155 aa)
Not found in this genome: RplI (COG0359), RplL (COG0222), RplQ (COG0203), RplS (COG0335), RplT (COG0292), RplU (COG0261), RplY (COG1825), RpmA (COG0211), RpmB (COG0227), RpmE (COG0254), RpmF (COG0333), RpmG (COG0267), RpmH (COG0230), RpmI (COG0291), RpmJ (COG0257)

Pathway or system: Ribosome 50S subunit.
